# RUFY3
Organism: Macaca mulatta

Receptors in cell-cell communication lists:
1. CD63: listed by ConnectomeDB2025; inferred from the human pair; PMID 17708745